RNA biosynthesis > transcriptional regulation > MYB  transcription factor superfamily > transcription factor (REVEILLE)
Asparagus officinalis, MapMan bin assignment (PLAZA 5.0)

Identifier: 15.5.2.4
Parent bin: RNA biosynthesis > transcriptional regulation > MYB  transcription factor superfamily

Genes assigned to this bin (5):
evm.TU.AsparagusV1_07.375.V1.1, evm.TU.AsparagusV1_10.248.V1.1, evm.TU.AsparagusV1_07.2348.V1.1, evm.TU.AsparagusV1_04.405.V1.1, evm.TU.AsparagusV1_04.2318.V1.1
